A KEGG organism pathway
Organism: Turicibacter faecis (Prokaryotes > Bacteria > other Bacillota > Turicibacter)
Derived from the reference map by orthology, which does not show that the pathway is active here.
Only part of this genome's gene assignments is listed here.

[Reactions]
- Primary alcohol <=> Aldehyde. Primary alcohol + NAD+ <=> Aldehyde + NADH + H+ (R00623, EC 1.1.1.1). Catalysed by acetaldehyde dehydrogenase / alcohol dehydrogenase: adhE1 (T23_06490), adhE (T23_19430).

Name of this pathway: Fatty acid degradation - Turicibacter faecis
KEGG pathway tfc00071
Class: Metabolism > Lipid metabolism
